Organism: Bos taurus
Category: Metabolite Pathway / Signaling
Propagated by homology from SMP0063783

## Description
Phospholipase C pathways is one of the major intracellular signalling pathways regulating hormones. It functions to activate inositol lipid signalling pathways causing the hydrolysis of PIP2 by PLC to IP3 and diacylglycerol to activate protein kinase C. IP3 releases calcium from the endoplasmic reticulum. PIP3 is an important regulator of AKT signaling and downstream pathways.

## Proteins
PIK3R6 protein (PIK3R6, F1N418); RAC-alpha serine/threonine-protein kinase (AKT1, Q5ER96); 1-phosphatidylinositol 4,5-bisphosphate phosphodiesterase beta-1 (PLCB1, P10894); PKC; 1-phosphatidylinositol 4,5-bisphosphate phosphodiesterase gamma-1 (PLCG1, P08487); Phosphatidylinositol 4,5-bisphosphate 3-kinase catalytic subunit alpha isoform (PIK3CA, P32871); Proto-oncogene vav (VAV1, Q08DN7)

## Metabolites
1,2-diacyl-sn-glycerol; Calcium; DG; IP3; PIP2; Water

## Reactions and transport
1. PIP2 => IP3; enzyme: Phosphatidylinositol 4,5-bisphosphate 3-kinase (PIK3R6, PIK3CA); in Cytoplasm
2. Water + PIP2 => DG + IP3; enzyme: 1-phosphatidylinositol 4,5-bisphosphate phosphodiesterase beta-1 (PLCB1), 1-phosphatidylinositol 4,5-bisphosphate phosphodiesterase gamma-1 (PLCG1); in Cytoplasm

## Regulation
Calcium activates (+) PKC
1,2-Diacyl-sn-glycerol activates (+) PKC
IP3 activates (+) [akt murine thymoma viral oncogene homolog 1:Vav 1 guanine nucleotide exchange factor]

## Linked pathways
MAPK Cascades

## References
PMID 2455601, PMID 2211670, PMID 2831461, PMID 1689310, PMID 1689311, PMID 19393038, PMID 1718748, PMID 1533586, PMID 15808505

Pathway: Phospholipase C Signaling Pathway (SMP0100480, PW101508)